# Selenocompound metabolism - Corynebacterium silvaticum
KEGG pathway csil00450
Organism: Corynebacterium silvaticum (Prokaryotes > Bacteria > Actinomycetota > Corynebacterium)
Derived from the reference map by orthology, which does not show that the pathway is active here.
Class: Metabolism > Metabolism of other amino acids

## Reactions
L-Selenocysteine => L-Alanine + Hydrogen selenide. L-Selenocysteine + Reduced acceptor <=> Hydrogen selenide + L-Alanine + Acceptor (R03599, EC 4.4.1.16). Catalysed by cysteine desulfurase / selenocysteine lyase: CBE74_06510.
Selenohomocysteine => L-Selenomethionine. Selenohomocysteine + 5-Methyltetrahydropteroyltri-L-glutamate <=> L-Selenomethionine + Tetrahydropteroyltri-L-glutamate (R09365, EC 2.1.1.13). Catalysed by 5-methyltetrahydrofolate--homocysteine methyltransferase: CBE74_06310.
L-Selenomethionine => Selenomethionyl-tRNA(Met). ATP + L-Selenomethionine + tRNA(Met) <=> AMP + Diphosphate + Selenomethionyl-tRNA(Met) (R04773, EC 6.1.1.10). Catalysed by methionyl-tRNA synthetase: CBE74_04185.
Selenite => Hydrogen selenide. Hydrogen selenide + 3 NADP+ + 3 H2O <=> Selenite + 3 NADPH + 5 H+ (R03596, EC 1.8.1.9). Catalysed by thioredoxin reductase (NADPH): CBE74_11915.
Methylselenic acid => Methaneselenol. 2 NADPH + 2 H+ + Methylselenic acid <=> 2 NADP+ + 2 H2O + Methaneselenol (R09372, EC 1.8.1.9). Catalysed by thioredoxin reductase (NADPH): CBE74_11915.
